nostoxanthin biosynthesis

Organism: Chromochloris zofingiensis
Source: CzofingiensisCyc enzyme list, placed on PMN pathways by enzyme name (computationally predicted pathway/genome database)

Reaction steps:
1. zeaxanthin + dioxygen + NADH + H+ => caloxanthin + H2O + NAD+ (EC 1.14.13; RXN-14016)
   enzyme: zeaxanthin 2-hydroxylase, encoded by Cz09g21230
2. caloxanthin + dioxygen + NADH + H+ => nostoxanthin + H2O + NAD+ (RXN-14017)
   enzyme: caloxanthin 2'-hydroxylase, encoded by Cz09g21230

Genes (1): Cz09g21230

Identifier: PWY-7175
Pathway class: C40 Carotenoid Biosynthesis
Linked pathways: zeaxanthin -> zeaxanthin biosynthesis
Evidence in the reference record: computational

Summary (from the reference record of this pathway):
Summary from MetaCyc:

General Background

Carotenoids are isoprenoid pigments in the yellow to red color range. They have conjugated double bond chains of varying length with varying substituents, which determines their light absorption spectrum. They are produced by photosynthetic organisms and some non-photosynthetic fungi and bacteria. Animals, including humans, cannot synthesize carotenoids, although they are an essential source of retinoids and vitamin A.

Carotenoids have diverse functions that include participation in photosynthetic light-harvesting complexes, serving as antioxidants, virulence factors, and modulation of membrane function. In photosynthetic organisms carotenoids provide protection against photooxidative stress through energy-dissipation of excess light absorbed by the antenna pigments as well as light-harvest. The prominent lutein, as well as zeaxanthin, are involved in the reduction of cataract and macular degeneration; others are exploited as coloring agents in flowers and fruits to attract pollinators (and in industry as food colorant) and agents of seed dispersal. Carotenoids serve as precursors for the plant growth hormone abscisic acid and vitamin A (for a succinct review of the applications of carotenoids, see [PMID 15012246]). In addition, they may be cleaved to apocarotenoids, whose functions include serving as a cofactor for light-sensing proteins, acting as hormones, or acting as antifungals. Carotenoids have been the subject of metabolic pathway engineering studies because microbial carotenoid production is environmentally preferable to chemical synthesis.

Over 700 carotenoids have been identified. The two main structural classes of carotenoids are the carotenes and the xanthophylls, which are composed of hydrocarbons and oxygenated hydrocarbons, respectively. Most carotenoids have a C40 chain length derived from the symmetric precursor 15-cis-phytoene (see pathway neurosporene biosynthesis). 15-cis-phytoene is derived from geranylgeranyl diphosphate, which is in turn derived from (2E,6E)-farnesyl diphosphate and 3-methylbut-3-en-1-yl diphosphate (see pathway geranylgeranyl diphosphate biosynthesis). 

Larger, C50 carotenoids also occur in nature and appear to be derived from the addition of two isoprene units to a C40 carotenoid. Biosynthetic intermediates and novel bacterial genes involved in C50 carotenoid biosynthesis have been identified and biosynthetic pathways postulated in only a few organisms (as in [PMID 11511870, 11432736, 17008032, 20802040, 25712483]).

Smaller, C30 carotenoids have also been found in plants and microorganisms. In microorganisms they appear to be synthesized by a distinct C30 pathway, whereas in plants they appear to result from cleavage of C40 carotenoids. 4,4'-diaponeurosporene is a bacterial C30 carotenoid derived from (2E,6E)-farnesyl diphosphate. It is an intermediate in the biosynthesis of the secondary metabolite staphyloxanthin in Staphylococcus aureus (see pathway staphyloxanthin biosynthesis). 4,4'-diaponeurosporene has also been identified in a few other bacteria [PMID 20303609, 9297464].

Genes encoding the enzymes of carotenoid biosynthesis have been cloned from many plants, cyanobacteria and other microorganisms ([PMID 20582313, 11511870, 18535920, 17257797, 17912511, 12730708]. Extensive comparative genomics analysis of microbial carotenoid biosynthetic proteins has shown new phylogenetic and evolutionary patterns of these pigments that had not been found in previous, more limited, analyses [PMID 20582313].

About This Pathway

The yellow carotenoid nostoxanthin is a poly-hydroxy derivative of β-carotene isolated only from some prokaryotes, including some species of cyanobacteria [PMID 18794175], the bacteriochlorophyll a-containing bacterium Sandarakinorhabdus limnophila [[PMID 16585705], the moderately thermophilic aerobic photosynthetic bacterium Porphyrobacter tepidarius [PMID 9103629], the marine bacterium Brevundimonas sp. SD212 [PMID 16085816], the soil-residing Brevundimonas vesicularis [PMID 16781830], the strictly aerobic photosynthetic bacterium Erythrobacter longus, and most Sphingomonas species.

The necessary genes required to synthesize nostoxanthin from geranylgeranyl diphosphate, namely crtB, crtI, crtY, crtZ and crtG, have been identified from several organisms, including Brevundimonas sp. SD212, Brevundimonas vesicularis, Thermosynechococcus elongatus and Sphingomonas elodea [PMID 18794175, 16085816, 16781830, 22509387].

When the G-15521 gene of Sphingomonas elodea was introduced to zeaxanthin- and β-carotene-accumulating Escherichia coli cells, the transformants produced nostoxanthin and (2R,2'R)-dihydroxy-all-trans-β-carotene, respectively, confirming that the gene encodes a zeaxanthin 2,2'-β-hydroxylase, and demonstrating that the enzyme can also accept β-carotene as substrate [PMID 22509387]. However, not all crtG genes from the various bacteria encode enzymes exhibiting the same substrate preference. For instance, in spite of the very high sequence similarity between the crtG's of Brevundimonas SD212 and Brevundimonas DC263 (79% amino acid identity) the crtG from SD212 encoded a carotenoid 2-hydroxylase operating on both zeaxanthin and ketocarotinoids (see2,2'-dihydroxyketocarotenoids biosynthesis) whereas the same enzyme from DC263 could only 2- and 2'-hydroxylate zeaxanthin forming nostoxanthin via caloxanthin and was unable to metabolize xanthophylls with ketonized β,β-ionone rings (this pathway) [PMID 16781830].
